# Fatty acid degradation - Chlorobaculum parvum
KEGG pathway cpc00071
Organism: Chlorobaculum parvum (Prokaryotes > Bacteria > Chlorobiota > Chlorobaculum)
Projected from a reference pathway through KEGG orthologs, so not all of it need apply to this organism.
Class: Metabolism > Lipid metabolism

## Reactions
- Hexadecanoic acid <=> Palmitoyl-CoA. ATP + Hexadecanoic acid + CoA <=> AMP + Palmitoyl-CoA + Diphosphate (R01280, EC 6.2.1.3). Catalysed by long-chain-fatty-acid---CoA ligase: Cpar_1101, Cpar_2010.
- Primary alcohol <=> Aldehyde. Primary alcohol + NAD+ <=> Aldehyde + NADH + H+ (R00623, EC 1.1.1.1). Catalysed by alcohol dehydrogenase, propanol-preferring: Cpar_1277.
- Aldehyde <=> Fatty acid. Aldehyde + NAD+ + H2O <=> Fatty acid + NADH + H+ (R00631, EC 1.2.1.3). Catalysed by aldehyde dehydrogenase (NAD+): Cpar_0328.

## Modules complete in this genome
- beta-Oxidation, acyl-CoA synthesis (M00086)
